Protein modification > glycosylation > N-linked glycosylation > dolichol-phosphate-linked oligosaccharide precursor assembly > alpha-1,2-mannosyltransferase (ALG9)
Musa acuminata, MapMan bin assignment (PLAZA 5.0)

Identifier: 18.1.1.4.8
Parent bin: Protein modification > glycosylation > N-linked glycosylation > dolichol-phosphate-linked oligosaccharide precursor assembly

Genes assigned to this bin (1):
- Ma06_g15960
